# Peaxi162Scf00076g00071 targets

Organism: Petunia axillaris
Source: PlantRegMap
Method: promoter scan with the factor's binding motif, no further support

Genes with the motif in their promoter (295):
Peaxi162Scf00000t00141, Peaxi162Scf00001t00051, Peaxi162Scf00002g00389, Peaxi162Scf00002g01511, Peaxi162Scf00003g00145, Peaxi162Scf00003g00149, Peaxi162Scf00003g00367, Peaxi162Scf00003g01410, Peaxi162Scf00003g03416, Peaxi162Scf00004g00343, Peaxi162Scf00006g00353, Peaxi162Scf00007g01118, Peaxi162Scf00009g00042, Peaxi162Scf00009g00245, Peaxi162Scf00009g01815, Peaxi162Scf00011g00065, Peaxi162Scf00014g01819, Peaxi162Scf00015g00623, Peaxi162Scf00016g00345, Peaxi162Scf00016g01133, Peaxi162Scf00016g02441, Peaxi162Scf00016g02736, Peaxi162Scf00017g00911, Peaxi162Scf00020g01228, Peaxi162Scf00021g02415,
Peaxi162Scf00021t00121, Peaxi162Scf00022g00015, Peaxi162Scf00023g00142, Peaxi162Scf00024g01924, Peaxi162Scf00029g03211, Peaxi162Scf00030g00127, Peaxi162Scf00030g00816, Peaxi162Scf00033g00086, Peaxi162Scf00034g00145, Peaxi162Scf00036g00178, Peaxi162Scf00037g00136, Peaxi162Scf00038g02342, Peaxi162Scf00039g00054, Peaxi162Scf00041g00165, Peaxi162Scf00041g01738, Peaxi162Scf00042g00083, Peaxi162Scf00044g01217, Peaxi162Scf00044g01312, Peaxi162Scf00045g00413, Peaxi162Scf00045g00422, Peaxi162Scf00045g01332, Peaxi162Scf00047g00214, Peaxi162Scf00047g01629, Peaxi162Scf00047g02233, Peaxi162Scf00051g00105,
Peaxi162Scf00053g00716, Peaxi162Scf00053g01412, Peaxi162Scf00057g01112, Peaxi162Scf00058g02410, Peaxi162Scf00064g00054, Peaxi162Scf00064g01819, Peaxi162Scf00065g00322, Peaxi162Scf00066g01519, Peaxi162Scf00069g00093, Peaxi162Scf00069g02134, Peaxi162Scf00071g00015, Peaxi162Scf00071g00134, Peaxi162Scf00073g00134, Peaxi162Scf00074g00025, Peaxi162Scf00075g01414, Peaxi162Scf00076g00071, Peaxi162Scf00077g00164, Peaxi162Scf00077t00161, Peaxi162Scf00077t00162, Peaxi162Scf00078g00121, Peaxi162Scf00078g00341, Peaxi162Scf00078g01421, Peaxi162Scf00081g00274, Peaxi162Scf00081t00201, Peaxi162Scf00082g00025,
Peaxi162Scf00084g00024, Peaxi162Scf00084g01217, Peaxi162Scf00095g00111, Peaxi162Scf00096g00412, Peaxi162Scf00097g01218, Peaxi162Scf00100g00213, Peaxi162Scf00101g00099, Peaxi162Scf00102g00166, Peaxi162Scf00102g01645, Peaxi162Scf00102t00071, Peaxi162Scf00104g00129, Peaxi162Scf00105g01316, Peaxi162Scf00105g01432, Peaxi162Scf00109g00015, Peaxi162Scf00109g00019, Peaxi162Scf00109g00031, Peaxi162Scf00110t00201, Peaxi162Scf00115g00059, Peaxi162Scf00119g00811, Peaxi162Scf00119g01220, Peaxi162Scf00121g02449, Peaxi162Scf00126g00321, Peaxi162Scf00126g01620, Peaxi162Scf00129g00515, Peaxi162Scf00129g00525,
Peaxi162Scf00129g00640, Peaxi162Scf00129g00711, Peaxi162Scf00130g00930, Peaxi162Scf00131g00209, Peaxi162Scf00132g00019, Peaxi162Scf00152g00013, Peaxi162Scf00152g00530, Peaxi162Scf00152t00152, Peaxi162Scf00160g01530, Peaxi162Scf00161g00121, Peaxi162Scf00164g00124, Peaxi162Scf00164g00215, Peaxi162Scf00168g01522, Peaxi162Scf00170t00071, Peaxi162Scf00171g00131, Peaxi162Scf00171g00132, Peaxi162Scf00173g00514, Peaxi162Scf00174g10025, Peaxi162Scf00175g00101, Peaxi162Scf00175g00113, Peaxi162Scf00175g01123, Peaxi162Scf00176g01638, Peaxi162Scf00177g00063, Peaxi162Scf00179g00816, Peaxi162Scf00182g00119,
Peaxi162Scf00183g01416, Peaxi162Scf00201g00342, Peaxi162Scf00201g00425, Peaxi162Scf00207g00220, Peaxi162Scf00207g01356, Peaxi162Scf00210g00225, Peaxi162Scf00211g00105, Peaxi162Scf00211g01010, Peaxi162Scf00218g00419, Peaxi162Scf00225g00024, Peaxi162Scf00225g00527, Peaxi162Scf00227g00310, Peaxi162Scf00231g00253, Peaxi162Scf00234g00910, Peaxi162Scf00235g00424, Peaxi162Scf00238g00149, Peaxi162Scf00248g01414, Peaxi162Scf00257g01626, Peaxi162Scf00259g00045, Peaxi162Scf00263g00147, Peaxi162Scf00264g00625, Peaxi162Scf00267g00061, Peaxi162Scf00281g00042, Peaxi162Scf00294g00032, Peaxi162Scf00294g00211,
Peaxi162Scf00294g00213, Peaxi162Scf00297g00098, Peaxi162Scf00299g00847, Peaxi162Scf00300g00087, Peaxi162Scf00308g00051, Peaxi162Scf00318g00918, Peaxi162Scf00320g00512, Peaxi162Scf00325g00711, Peaxi162Scf00330g00714, Peaxi162Scf00357g00729, Peaxi162Scf00357g00732, Peaxi162Scf00360g00615, Peaxi162Scf00362g00438, Peaxi162Scf00362g11100, Peaxi162Scf00363g00329, Peaxi162Scf00370g00066, Peaxi162Scf00371g01022, Peaxi162Scf00380g00712, Peaxi162Scf00385g00512, Peaxi162Scf00388g01015, Peaxi162Scf00396g00051, Peaxi162Scf00404g00108, Peaxi162Scf00405g00148, Peaxi162Scf00405g01326, Peaxi162Scf00406g00137,
Peaxi162Scf00408g00521, Peaxi162Scf00411g00039, Peaxi162Scf00415g00043, Peaxi162Scf00417g01021, Peaxi162Scf00420g00510, Peaxi162Scf00420g00850, Peaxi162Scf00423g00315, Peaxi162Scf00428g00117, Peaxi162Scf00434g00730, Peaxi162Scf00436g00311, Peaxi162Scf00437g00069, Peaxi162Scf00443g00058, Peaxi162Scf00444g00412, Peaxi162Scf00445g00422, Peaxi162Scf00450g00740, Peaxi162Scf00451g00625, Peaxi162Scf00461g01012, Peaxi162Scf00463g00320, Peaxi162Scf00466g00711, Peaxi162Scf00471g00018, Peaxi162Scf00472g00039, Peaxi162Scf00479g01011, Peaxi162Scf00480g00032, Peaxi162Scf00484g00018, Peaxi162Scf00485g00072,
Peaxi162Scf00496g00003, Peaxi162Scf00503g00417, Peaxi162Scf00519g00423, Peaxi162Scf00528g00419, Peaxi162Scf00536g00089, Peaxi162Scf00540g00520, Peaxi162Scf00544g00313, Peaxi162Scf00569g00526, Peaxi162Scf00580g00310, Peaxi162Scf00585g00318, Peaxi162Scf00585g01018, Peaxi162Scf00592g00003, Peaxi162Scf00592g00112, Peaxi162Scf00618g00005, Peaxi162Scf00619g00214, Peaxi162Scf00621g00412, Peaxi162Scf00626g00062, Peaxi162Scf00628g00053, Peaxi162Scf00643g00063, Peaxi162Scf00643g00113, Peaxi162Scf00648g00313, Peaxi162Scf00654g00610, Peaxi162Scf00658g00422, Peaxi162Scf00661g00526, Peaxi162Scf00665g00126,
Peaxi162Scf00677g00114, Peaxi162Scf00679g00002, Peaxi162Scf00679g00110, Peaxi162Scf00682g00114, Peaxi162Scf00684g00222, Peaxi162Scf00700g00051, Peaxi162Scf00700g00530, Peaxi162Scf00701g00031, Peaxi162Scf00703g00025, Peaxi162Scf00703g00231, Peaxi162Scf00714g00427, Peaxi162Scf00717g00315, Peaxi162Scf00721g00011, Peaxi162Scf00735g00516, Peaxi162Scf00738g00003, Peaxi162Scf00740t00001, Peaxi162Scf00745g00849, Peaxi162Scf00747g00121, Peaxi162Scf00751g00224, Peaxi162Scf00765g00215, Peaxi162Scf00783g00217, Peaxi162Scf00799g00311, Peaxi162Scf00818g00323, Peaxi162Scf00821t00041, Peaxi162Scf00828g00019,
Peaxi162Scf00855g00029, Peaxi162Scf00880g00018, Peaxi162Scf00895g00012, Peaxi162Scf00932g00218, Peaxi162Scf00933g00023, Peaxi162Scf00936g00219, Peaxi162Scf00938g00428, Peaxi162Scf00952g00110, Peaxi162Scf00984g00119, Peaxi162Scf00984g10021, Peaxi162Scf00993g00024, Peaxi162Scf00997g00111, Peaxi162Scf01023g00009, Peaxi162Scf01055g00214, Peaxi162Scf01078g00412, Peaxi162Scf01090g10011, Peaxi162Scf01105g00015, Peaxi162Scf01110g00216, Peaxi162Scf01113g00013, Peaxi162Scf01130g00215, Peaxi162Scf01149g00023, Peaxi162Scf01149g00213, Peaxi162Scf01152g00021, Peaxi162Scf01158g00018, Peaxi162Scf01164g00020,
Peaxi162Scf01181g00013, Peaxi162Scf01211g00143, Peaxi162Scf01217g00013, Peaxi162Scf01218g00013, Peaxi162Scf01242g00012, Peaxi162Scf01249g00017, Peaxi162Scf01253g00021, Peaxi162Scf01270g00125, Peaxi162Scf01294g00230, Peaxi162Scf01343g10012, Peaxi162Scf01350g00004, Peaxi162Scf01350g00016, Peaxi162Scf01352g00002, Peaxi162Scf01514g00003, Peaxi162Scf01619g00003, Peaxi162Scf01667g00006, Peaxi162Scf01732g00010, Peaxi162Scf02157g00002, Peaxi162Scf14077g00001, Peaxi162Scf77215t00001
